MapMan bin: Protein biosynthesis > ribosome biogenesis > small ribosomal subunit (SSU) > SSU proteome > component uS3
Species: Spirodela polyrhiza
Database: MapMan bin assignment (MapMan store resource 545)
Identifier: 17.1.3.1.3
Parent bin: Protein biosynthesis > ribosome biogenesis > small ribosomal subunit (SSU) > SSU proteome

Genes assigned to this bin (2):
- spipo11g0007900
- spipo4g0001100
